Organism: Raphanus sativus
Source: PlantRegMap
Method: promoter motif matches that lie in conserved elements or pass the FunTFBS conservation filter

Targets with a functional binding site (FunTFBS) (106):
Rsa1.0_00014.1_g00003.1, Rsa1.0_00014.1_g00015.1, Rsa1.0_00015.1_g00025.1, Rsa1.0_00021.1_g00005.1, Rsa1.0_00023.1_g00027.1, Rsa1.0_00025.1_g00047.1, Rsa1.0_00030.1_g00032.1, Rsa1.0_00032.1_g00011.1, Rsa1.0_00037.1_g00032.1, Rsa1.0_00053.1_g00015.1, Rsa1.0_00057.1_g00024.1, Rsa1.0_00060.1_g00049.1, Rsa1.0_00066.1_g00033.1, Rsa1.0_00075.1_g00008.1, Rsa1.0_00075.1_g00014.1, Rsa1.0_00087.1_g00029.1, Rsa1.0_00092.1_g00029.1, Rsa1.0_00104.1_g00007.1, Rsa1.0_00108.1_g00013.1, Rsa1.0_00112.1_g00031.1, Rsa1.0_00132.1_g00010.1, Rsa1.0_00151.1_g00014.1, Rsa1.0_00159.1_g00046.1, Rsa1.0_00192.1_g00017.1, Rsa1.0_00211.1_g00023.1,
Rsa1.0_00253.1_g00014.1, Rsa1.0_00265.1_g00003.1, Rsa1.0_00269.1_g00032.1, Rsa1.0_00280.1_g00013.1, Rsa1.0_00284.1_g00019.1, Rsa1.0_00285.1_g00006.1, Rsa1.0_00298.1_g00030.1, Rsa1.0_00302.1_g00011.1, Rsa1.0_00321.1_g00009.1, Rsa1.0_00339.1_g00026.1, Rsa1.0_00372.1_g00015.1, Rsa1.0_00374.1_g00022.1, Rsa1.0_00374.1_g00023.1, Rsa1.0_00375.1_g00006.1, Rsa1.0_00380.1_g00001.1, Rsa1.0_00386.1_g00004.1, Rsa1.0_00401.1_g00010.1, Rsa1.0_00401.1_g00011.1, Rsa1.0_00470.1_g00011.1, Rsa1.0_00470.1_g00012.1, Rsa1.0_00522.1_g00019.1, Rsa1.0_00527.1_g00001.1, Rsa1.0_00681.1_g00006.1, Rsa1.0_00706.1_g00010.1, Rsa1.0_00721.1_g00001.1,
Rsa1.0_00750.1_g00006.1, Rsa1.0_00816.1_g00001.1, Rsa1.0_00880.1_g00003.1, Rsa1.0_00883.1_g00013.1, Rsa1.0_00883.1_g00014.1, Rsa1.0_00986.1_g00007.1, Rsa1.0_01006.1_g00008.1, Rsa1.0_01043.1_g00013.1, Rsa1.0_01109.1_g00003.1, Rsa1.0_01170.1_g00010.1, Rsa1.0_01302.1_g00008.1, Rsa1.0_01356.1_g00004.1, Rsa1.0_01528.1_g00004.1, Rsa1.0_01572.1_g00001.1, Rsa1.0_01685.1_g00007.1, Rsa1.0_01692.1_g00004.1, Rsa1.0_01712.1_g00011.1, Rsa1.0_02020.1_g00007.1, Rsa1.0_02020.1_g00010.1, Rsa1.0_02062.1_g00006.1, Rsa1.0_02115.1_g00003.1, Rsa1.0_02152.1_g00006.1, Rsa1.0_02281.1_g00001.1, Rsa1.0_02416.1_g00009.1, Rsa1.0_02434.1_g00003.1,
Rsa1.0_02467.1_g00005.1, Rsa1.0_02654.1_g00003.1, Rsa1.0_02654.1_g00004.1, Rsa1.0_02679.1_g00001.1, Rsa1.0_02859.1_g00008.1, Rsa1.0_02867.1_g00005.1, Rsa1.0_02988.1_g00001.1, Rsa1.0_03084.1_g00001.1, Rsa1.0_03224.1_g00002.1, Rsa1.0_03280.1_g00008.1, Rsa1.0_03297.1_g00004.1, Rsa1.0_03313.1_g00001.1, Rsa1.0_03355.1_g00003.1, Rsa1.0_03404.1_g00001.1, Rsa1.0_03550.1_g00001.1, Rsa1.0_03605.1_g00001.1, Rsa1.0_03699.1_g00002.1, Rsa1.0_03787.1_g00001.1, Rsa1.0_03870.1_g00002.1, Rsa1.0_03952.1_g00002.1, Rsa1.0_04107.1_g00003.1, Rsa1.0_04166.1_g00004.1, Rsa1.0_04166.1_g00005.1, Rsa1.0_04780.1_g00003.1, Rsa1.0_04973.1_g00004.1,
Rsa1.0_05124.1_g00003.1, Rsa1.0_05204.1_g00002.1, Rsa1.0_05918.1_g00002.1, Rsa1.0_06344.1_g00001.1, Rsa1.0_06464.1_g00001.1, Rsa1.0_06534.1_g00001.1

Targets with a motif in a conserved element (775):
Rsa1.0_00001.1_g00013.1, Rsa1.0_00001.1_g00029.1, Rsa1.0_00002.1_g00087.1, Rsa1.0_00003.1_g00022.1, Rsa1.0_00003.1_g00028.1, Rsa1.0_00005.1_g00005.1, Rsa1.0_00005.1_g00006.1, Rsa1.0_00005.1_g00052.1, Rsa1.0_00006.1_g00048.1, Rsa1.0_00006.1_g00064.1, Rsa1.0_00008.1_g00027.1, Rsa1.0_00008.1_g00055.1, Rsa1.0_00010.1_g00029.1, Rsa1.0_00010.1_g00030.1, Rsa1.0_00011.1_g00020.1, Rsa1.0_00011.1_g00036.1, Rsa1.0_00012.1_g00010.1, Rsa1.0_00015.1_g00001.1, Rsa1.0_00015.1_g00028.1, Rsa1.0_00015.1_g00049.1, Rsa1.0_00016.1_g00050.1, Rsa1.0_00016.1_g00051.1, Rsa1.0_00016.1_g00053.1, Rsa1.0_00016.1_g00054.1, Rsa1.0_00016.1_g00058.1,
Rsa1.0_00016.1_g00078.1, Rsa1.0_00016.1_g00082.1, Rsa1.0_00016.1_g00126.1, Rsa1.0_00017.1_g00086.1, Rsa1.0_00017.1_g00095.1, Rsa1.0_00017.1_g00125.1, Rsa1.0_00017.1_g00126.1, Rsa1.0_00017.1_g00151.1, Rsa1.0_00017.1_g00161.1, Rsa1.0_00018.1_g00062.1, Rsa1.0_00019.1_g00025.1, Rsa1.0_00023.1_g00014.1, Rsa1.0_00025.1_g00016.1, Rsa1.0_00025.1_g00017.1, Rsa1.0_00025.1_g00018.1, Rsa1.0_00025.1_g00024.1, Rsa1.0_00025.1_g00048.1, Rsa1.0_00026.1_g00032.1, Rsa1.0_00028.1_g00036.1, Rsa1.0_00029.1_g00001.1, Rsa1.0_00029.1_g00019.1, Rsa1.0_00031.1_g00023.1, Rsa1.0_00033.1_g00022.1, Rsa1.0_00033.1_g00046.1, Rsa1.0_00033.1_g00059.1,
Rsa1.0_00034.1_g00025.1, Rsa1.0_00034.1_g00033.1, Rsa1.0_00034.1_g00046.1, Rsa1.0_00035.1_g00015.1, Rsa1.0_00037.1_g00011.1, Rsa1.0_00037.1_g00028.1, Rsa1.0_00037.1_g00034.1, Rsa1.0_00038.1_g00022.1, Rsa1.0_00040.1_g00043.1, Rsa1.0_00041.1_g00008.1, Rsa1.0_00041.1_g00035.1, Rsa1.0_00041.1_g00036.1, Rsa1.0_00042.1_g00025.1, Rsa1.0_00042.1_g00026.1, Rsa1.0_00044.1_g00014.1, Rsa1.0_00044.1_g00021.1, Rsa1.0_00044.1_g00022.1, Rsa1.0_00047.1_g00004.1, Rsa1.0_00047.1_g00032.1, Rsa1.0_00047.1_g00033.1, Rsa1.0_00052.1_g00003.1, Rsa1.0_00053.1_g00016.1, Rsa1.0_00054.1_g00014.1, Rsa1.0_00054.1_g00022.1, Rsa1.0_00054.1_g00037.1,
Rsa1.0_00055.1_g00057.1, Rsa1.0_00056.1_g00046.1, Rsa1.0_00063.1_g00031.1, Rsa1.0_00064.1_g00013.1, Rsa1.0_00064.1_g00051.1, Rsa1.0_00064.1_g00052.1, Rsa1.0_00065.1_g00014.1, Rsa1.0_00065.1_g00028.1, Rsa1.0_00065.1_g00059.1, Rsa1.0_00065.1_g00071.1, Rsa1.0_00066.1_g00022.1, Rsa1.0_00067.1_g00013.1, Rsa1.0_00067.1_g00048.1, Rsa1.0_00068.1_g00012.1, Rsa1.0_00073.1_g00009.1, Rsa1.0_00073.1_g00023.1, Rsa1.0_00076.1_g00006.1, Rsa1.0_00078.1_g00012.1, Rsa1.0_00078.1_g00029.1, Rsa1.0_00079.1_g00032.1, Rsa1.0_00081.1_g00026.1, Rsa1.0_00082.1_g00008.1, Rsa1.0_00082.1_g00028.1, Rsa1.0_00083.1_g00015.1, Rsa1.0_00087.1_g00063.1,
Rsa1.0_00087.1_g00121.1, Rsa1.0_00088.1_g00013.1, Rsa1.0_00089.1_g00008.1, Rsa1.0_00089.1_g00047.1, Rsa1.0_00090.1_g00036.1, Rsa1.0_00093.1_g00025.1, Rsa1.0_00094.1_g00017.1, Rsa1.0_00096.1_g00028.1, Rsa1.0_00097.1_g00022.1, Rsa1.0_00099.1_g00014.1, Rsa1.0_00100.1_g00031.1, Rsa1.0_00100.1_g00034.1, Rsa1.0_00100.1_g00035.1, Rsa1.0_00101.1_g00057.1, Rsa1.0_00104.1_g00015.1, Rsa1.0_00107.1_g00033.1, Rsa1.0_00107.1_g00050.1, Rsa1.0_00109.1_g00007.1, Rsa1.0_00111.1_g00040.1, Rsa1.0_00116.1_g00001.1, Rsa1.0_00119.1_g00010.1, Rsa1.0_00119.1_g00016.1, Rsa1.0_00119.1_g00019.1, Rsa1.0_00121.1_g00037.1, Rsa1.0_00122.1_g00013.1,
Rsa1.0_00122.1_g00027.1, Rsa1.0_00123.1_g00016.1, Rsa1.0_00123.1_g00034.1, Rsa1.0_00126.1_g00017.1, Rsa1.0_00128.1_g00024.1, Rsa1.0_00130.1_g00023.1, Rsa1.0_00131.1_g00024.1, Rsa1.0_00139.1_g00021.1, Rsa1.0_00139.1_g00038.1, Rsa1.0_00139.1_g00043.1, Rsa1.0_00145.1_g00016.1, Rsa1.0_00152.1_g00021.1, Rsa1.0_00155.1_g00010.1, Rsa1.0_00157.1_g00002.1, Rsa1.0_00157.1_g00020.1, Rsa1.0_00157.1_g00032.1, Rsa1.0_00158.1_g00003.1, Rsa1.0_00160.1_g00033.1, Rsa1.0_00161.1_g00034.1, Rsa1.0_00162.1_g00002.1, Rsa1.0_00163.1_g00010.1, Rsa1.0_00165.1_g00014.1, Rsa1.0_00168.1_g00007.1, Rsa1.0_00170.1_g00008.1, Rsa1.0_00170.1_g00025.1,
Rsa1.0_00173.1_g00008.1, Rsa1.0_00173.1_g00009.1, Rsa1.0_00178.1_g00009.1, Rsa1.0_00188.1_g00009.1, Rsa1.0_00190.1_g00016.1, Rsa1.0_00191.1_g00029.1, Rsa1.0_00193.1_g00012.1, Rsa1.0_00194.1_g00020.1, Rsa1.0_00197.1_g00006.1, Rsa1.0_00198.1_g00003.1, Rsa1.0_00201.1_g00041.1, Rsa1.0_00202.1_g00001.1, Rsa1.0_00203.1_g00013.1, Rsa1.0_00205.1_g00044.1, Rsa1.0_00206.1_g00013.1, Rsa1.0_00207.1_g00003.1, Rsa1.0_00213.1_g00010.1, Rsa1.0_00213.1_g00013.1, Rsa1.0_00215.1_g00006.1, Rsa1.0_00216.1_g00008.1, Rsa1.0_00216.1_g00014.1, Rsa1.0_00216.1_g00020.1, Rsa1.0_00218.1_g00010.1, Rsa1.0_00218.1_g00022.1, Rsa1.0_00218.1_g00040.1,
Rsa1.0_00221.1_g00002.1, Rsa1.0_00221.1_g00022.1, Rsa1.0_00222.1_g00001.1, Rsa1.0_00228.1_g00012.1, Rsa1.0_00234.1_g00001.1, Rsa1.0_00237.1_g00009.1, Rsa1.0_00240.1_g00004.1, Rsa1.0_00241.1_g00012.1, Rsa1.0_00245.1_g00007.1, Rsa1.0_00245.1_g00009.1, Rsa1.0_00247.1_g00001.1, Rsa1.0_00248.1_g00002.1, Rsa1.0_00249.1_g00006.1, Rsa1.0_00250.1_g00017.1, Rsa1.0_00253.1_g00025.1, Rsa1.0_00255.1_g00002.1, Rsa1.0_00257.1_g00007.1, Rsa1.0_00264.1_g00007.1, Rsa1.0_00270.1_g00017.1, Rsa1.0_00270.1_g00018.1, Rsa1.0_00270.1_g00019.1, Rsa1.0_00271.1_g00002.1, Rsa1.0_00271.1_g00003.1, Rsa1.0_00275.1_g00017.1, Rsa1.0_00278.1_g00024.1,
Rsa1.0_00284.1_g00004.1, Rsa1.0_00284.1_g00005.1, Rsa1.0_00284.1_g00020.1, Rsa1.0_00294.1_g00011.1, Rsa1.0_00294.1_g00012.1, Rsa1.0_00296.1_g00006.1, Rsa1.0_00299.1_g00009.1, Rsa1.0_00300.1_g00003.1, Rsa1.0_00300.1_g00007.1, Rsa1.0_00302.1_g00003.1, Rsa1.0_00302.1_g00017.1, Rsa1.0_00303.1_g00012.1, Rsa1.0_00304.1_g00013.1, Rsa1.0_00305.1_g00008.1, Rsa1.0_00305.1_g00016.1, Rsa1.0_00305.1_g00025.1, Rsa1.0_00309.1_g00007.1, Rsa1.0_00309.1_g00008.1, Rsa1.0_00315.1_g00004.1, Rsa1.0_00323.1_g00001.1, Rsa1.0_00324.1_g00008.1, Rsa1.0_00326.1_g00017.1, Rsa1.0_00327.1_g00006.1, Rsa1.0_00327.1_g00013.1, Rsa1.0_00327.1_g00016.1,
Rsa1.0_00332.1_g00008.1, Rsa1.0_00333.1_g00006.1, Rsa1.0_00336.1_g00036.1, Rsa1.0_00339.1_g00028.1, Rsa1.0_00341.1_g00003.1, Rsa1.0_00341.1_g00004.1, Rsa1.0_00342.1_g00002.1, Rsa1.0_00344.1_g00016.1, Rsa1.0_00347.1_g00008.1, Rsa1.0_00354.1_g00033.1, Rsa1.0_00358.1_g00018.1, Rsa1.0_00362.1_g00013.1, Rsa1.0_00362.1_g00025.1, Rsa1.0_00363.1_g00018.1, Rsa1.0_00366.1_g00006.1, Rsa1.0_00369.1_g00018.1, Rsa1.0_00369.1_g00028.1, Rsa1.0_00374.1_g00017.1, Rsa1.0_00374.1_g00024.1, Rsa1.0_00381.1_g00010.1, Rsa1.0_00381.1_g00021.1, Rsa1.0_00382.1_g00015.1, Rsa1.0_00384.1_g00017.1, Rsa1.0_00394.1_g00009.1, Rsa1.0_00394.1_g00012.1,
Rsa1.0_00398.1_g00008.1, Rsa1.0_00402.1_g00017.1, Rsa1.0_00404.1_g00018.1, Rsa1.0_00405.1_g00006.1, Rsa1.0_00409.1_g00010.1, Rsa1.0_00413.1_g00005.1, Rsa1.0_00417.1_g00012.1, Rsa1.0_00417.1_g00014.1, Rsa1.0_00417.1_g00015.1, Rsa1.0_00417.1_g00022.1, Rsa1.0_00418.1_g00012.1, Rsa1.0_00420.1_g00003.1, Rsa1.0_00421.1_g00013.1, Rsa1.0_00423.1_g00002.1, Rsa1.0_00426.1_g00006.1, Rsa1.0_00429.1_g00009.1, Rsa1.0_00434.1_g00014.1, Rsa1.0_00449.1_g00007.1, Rsa1.0_00451.1_g00031.1, Rsa1.0_00451.1_g00032.1, Rsa1.0_00451.1_g00045.1, Rsa1.0_00453.1_g00009.1, Rsa1.0_00455.1_g00016.1, Rsa1.0_00457.1_g00024.1, Rsa1.0_00459.1_g00004.1,
Rsa1.0_00461.1_g00002.1, Rsa1.0_00464.1_g00016.1, Rsa1.0_00464.1_g00017.1, Rsa1.0_00467.1_g00004.1, Rsa1.0_00469.1_g00019.1, Rsa1.0_00471.1_g00018.1, Rsa1.0_00478.1_g00006.1, Rsa1.0_00482.1_g00015.1, Rsa1.0_00484.1_g00025.1, Rsa1.0_00487.1_g00009.1, Rsa1.0_00488.1_g00007.1, Rsa1.0_00494.1_g00010.1, Rsa1.0_00502.1_g00017.1, Rsa1.0_00503.1_g00008.1, Rsa1.0_00522.1_g00015.1, Rsa1.0_00522.1_g00016.1, Rsa1.0_00524.1_g00015.1, Rsa1.0_00528.1_g00013.1, Rsa1.0_00528.1_g00014.1, Rsa1.0_00531.1_g00003.1, Rsa1.0_00532.1_g00008.1, Rsa1.0_00533.1_g00018.1, Rsa1.0_00540.1_g00011.1, Rsa1.0_00541.1_g00017.1, Rsa1.0_00545.1_g00012.1,
Rsa1.0_00548.1_g00007.1, Rsa1.0_00549.1_g00009.1, Rsa1.0_00553.1_g00010.1, Rsa1.0_00556.1_g00029.1, Rsa1.0_00562.1_g00002.1, Rsa1.0_00562.1_g00004.1, Rsa1.0_00564.1_g00004.1, Rsa1.0_00566.1_g00010.1, Rsa1.0_00566.1_g00014.1, Rsa1.0_00575.1_g00005.1, Rsa1.0_00575.1_g00009.1, Rsa1.0_00576.1_g00008.1, Rsa1.0_00577.1_g00026.1, Rsa1.0_00578.1_g00001.1, Rsa1.0_00593.1_g00022.1, Rsa1.0_00594.1_g00004.1, Rsa1.0_00600.1_g00013.1, Rsa1.0_00601.1_g00005.1, Rsa1.0_00605.1_g00017.1, Rsa1.0_00611.1_g00012.1, Rsa1.0_00612.1_g00012.1, Rsa1.0_00617.1_g00004.1, Rsa1.0_00622.1_g00003.1, Rsa1.0_00625.1_g00011.1, Rsa1.0_00627.1_g00007.1,
Rsa1.0_00627.1_g00008.1, Rsa1.0_00627.1_g00013.1, Rsa1.0_00628.1_g00006.1, Rsa1.0_00628.1_g00017.1, Rsa1.0_00630.1_g00004.1, Rsa1.0_00636.1_g00011.1, Rsa1.0_00639.1_g00010.1, Rsa1.0_00639.1_g00012.1, Rsa1.0_00642.1_g00021.1, Rsa1.0_00642.1_g00025.1, Rsa1.0_00651.1_g00008.1, Rsa1.0_00653.1_g00002.1, Rsa1.0_00654.1_g00015.1, Rsa1.0_00658.1_g00003.1, Rsa1.0_00660.1_g00013.1, Rsa1.0_00664.1_g00011.1, Rsa1.0_00665.1_g00007.1, Rsa1.0_00666.1_g00008.1, Rsa1.0_00670.1_g00003.1, Rsa1.0_00675.1_g00008.1, Rsa1.0_00676.1_g00009.1, Rsa1.0_00683.1_g00007.1, Rsa1.0_00683.1_g00016.1, Rsa1.0_00685.1_g00004.1, Rsa1.0_00707.1_g00001.1,
Rsa1.0_00707.1_g00007.1, Rsa1.0_00708.1_g00007.1, Rsa1.0_00710.1_g00002.1, Rsa1.0_00710.1_g00003.1, Rsa1.0_00711.1_g00013.1, Rsa1.0_00712.1_g00010.1, Rsa1.0_00714.1_g00012.1, Rsa1.0_00727.1_g00011.1, Rsa1.0_00734.1_g00013.1, Rsa1.0_00734.1_g00014.1, Rsa1.0_00736.1_g00015.1, Rsa1.0_00741.1_g00003.1, Rsa1.0_00741.1_g00016.1, Rsa1.0_00746.1_g00004.1, Rsa1.0_00752.1_g00016.1, Rsa1.0_00778.1_g00015.1, Rsa1.0_00789.1_g00008.1, Rsa1.0_00790.1_g00015.1, Rsa1.0_00791.1_g00010.1, Rsa1.0_00804.1_g00020.1, Rsa1.0_00816.1_g00028.1, Rsa1.0_00817.1_g00006.1, Rsa1.0_00820.1_g00007.1, Rsa1.0_00825.1_g00008.1, Rsa1.0_00826.1_g00003.1,
Rsa1.0_00833.1_g00005.1, Rsa1.0_00834.1_g00007.1, Rsa1.0_00837.1_g00004.1, Rsa1.0_00838.1_g00009.1, Rsa1.0_00839.1_g00016.1, Rsa1.0_00840.1_g00007.1, Rsa1.0_00845.1_g00006.1, Rsa1.0_00854.1_g00010.1, Rsa1.0_00873.1_g00006.1, Rsa1.0_00875.1_g00010.1, Rsa1.0_00878.1_g00004.1, Rsa1.0_00883.1_g00005.1, Rsa1.0_00892.1_g00007.1, Rsa1.0_00894.1_g00018.1, Rsa1.0_00896.1_g00003.1, Rsa1.0_00896.1_g00013.1, Rsa1.0_00897.1_g00004.1, Rsa1.0_00900.1_g00004.1, Rsa1.0_00904.1_g00001.1, Rsa1.0_00913.1_g00003.1, Rsa1.0_00915.1_g00001.1, Rsa1.0_00917.1_g00007.1, Rsa1.0_00920.1_g00029.1, Rsa1.0_00921.1_g00006.1, Rsa1.0_00931.1_g00010.1,
Rsa1.0_00936.1_g00012.1, Rsa1.0_00939.1_g00017.1, Rsa1.0_00944.1_g00003.1, Rsa1.0_00945.1_g00003.1, Rsa1.0_00959.1_g00008.1, Rsa1.0_00959.1_g00012.1, Rsa1.0_00962.1_g00002.1, Rsa1.0_00964.1_g00007.1, Rsa1.0_00964.1_g00023.1, Rsa1.0_00969.1_g00009.1, Rsa1.0_00973.1_g00003.1, Rsa1.0_00977.1_g00002.1, Rsa1.0_00977.1_g00003.1, Rsa1.0_00978.1_g00008.1, Rsa1.0_00978.1_g00009.1, Rsa1.0_00994.1_g00006.1, Rsa1.0_01000.1_g00003.1, Rsa1.0_01004.1_g00001.1, Rsa1.0_01023.1_g00009.1, Rsa1.0_01028.1_g00001.1, Rsa1.0_01029.1_g00026.1, Rsa1.0_01030.1_g00006.1, Rsa1.0_01031.1_g00007.1, Rsa1.0_01034.1_g00003.1, Rsa1.0_01042.1_g00007.1,
Rsa1.0_01050.1_g00004.1, Rsa1.0_01052.1_g00001.1, Rsa1.0_01071.1_g00007.1, Rsa1.0_01081.1_g00040.1, Rsa1.0_01101.1_g00010.1, Rsa1.0_01104.1_g00009.1, Rsa1.0_01110.1_g00007.1, Rsa1.0_01113.1_g00005.1, Rsa1.0_01123.1_g00006.1, Rsa1.0_01124.1_g00009.1, Rsa1.0_01126.1_g00012.1, Rsa1.0_01129.1_g00005.1, Rsa1.0_01145.1_g00003.1, Rsa1.0_01145.1_g00004.1, Rsa1.0_01148.1_g00006.1, Rsa1.0_01155.1_g00005.1, Rsa1.0_01162.1_g00006.1, Rsa1.0_01166.1_g00007.1, Rsa1.0_01166.1_g00010.1, Rsa1.0_01172.1_g00008.1, Rsa1.0_01175.1_g00002.1, Rsa1.0_01180.1_g00002.1, Rsa1.0_01182.1_g00005.1, Rsa1.0_01185.1_g00020.1, Rsa1.0_01195.1_g00012.1,
Rsa1.0_01204.1_g00003.1, Rsa1.0_01215.1_g00005.1, Rsa1.0_01220.1_g00007.1, Rsa1.0_01221.1_g00010.1, Rsa1.0_01226.1_g00001.1, Rsa1.0_01237.1_g00007.1, Rsa1.0_01242.1_g00001.1, Rsa1.0_01242.1_g00002.1, Rsa1.0_01244.1_g00003.1, Rsa1.0_01246.1_g00003.1, Rsa1.0_01249.1_g00013.1, Rsa1.0_01254.1_g00002.1, Rsa1.0_01258.1_g00001.1, Rsa1.0_01285.1_g00008.1, Rsa1.0_01285.1_g00015.1, Rsa1.0_01288.1_g00006.1, Rsa1.0_01300.1_g00009.1, Rsa1.0_01322.1_g00003.1, Rsa1.0_01328.1_g00006.1, Rsa1.0_01339.1_g00001.1, Rsa1.0_01339.1_g00003.1, Rsa1.0_01344.1_g00011.1, Rsa1.0_01350.1_g00001.1, Rsa1.0_01358.1_g00001.1, Rsa1.0_01359.1_g00001.1,
Rsa1.0_01360.1_g00010.1, Rsa1.0_01360.1_g00011.1, Rsa1.0_01363.1_g00007.1, Rsa1.0_01397.1_g00013.1, Rsa1.0_01397.1_g00014.1, Rsa1.0_01402.1_g00001.1, Rsa1.0_01408.1_g00002.1, Rsa1.0_01410.1_g00002.1, Rsa1.0_01415.1_g00002.1, Rsa1.0_01422.1_g00011.1, Rsa1.0_01424.1_g00005.1, Rsa1.0_01424.1_g00010.1, Rsa1.0_01441.1_g00003.1, Rsa1.0_01458.1_g00010.1, Rsa1.0_01479.1_g00007.1, Rsa1.0_01484.1_g00005.1, Rsa1.0_01484.1_g00007.1, Rsa1.0_01487.1_g00007.1, Rsa1.0_01489.1_g00004.1, Rsa1.0_01508.1_g00002.1, Rsa1.0_01513.1_g00009.1, Rsa1.0_01529.1_g00001.1, Rsa1.0_01529.1_g00002.1, Rsa1.0_01531.1_g00001.1, Rsa1.0_01537.1_g00006.1,
Rsa1.0_01540.1_g00013.1, Rsa1.0_01549.1_g00007.1, Rsa1.0_01552.1_g00004.1, Rsa1.0_01553.1_g00011.1, Rsa1.0_01567.1_g00006.1, Rsa1.0_01577.1_g00005.1, Rsa1.0_01600.1_g00004.1, Rsa1.0_01603.1_g00003.1, Rsa1.0_01613.1_g00013.1, Rsa1.0_01616.1_g00005.1, Rsa1.0_01648.1_g00005.1, Rsa1.0_01648.1_g00006.1, Rsa1.0_01654.1_g00008.1, Rsa1.0_01656.1_g00004.1, Rsa1.0_01656.1_g00010.1, Rsa1.0_01679.1_g00003.1, Rsa1.0_01690.1_g00006.1, Rsa1.0_01692.1_g00003.1, Rsa1.0_01693.1_g00003.1, Rsa1.0_01717.1_g00007.1, Rsa1.0_01724.1_g00001.1, Rsa1.0_01729.1_g00008.1, Rsa1.0_01737.1_g00003.1, Rsa1.0_01743.1_g00010.1, Rsa1.0_01763.1_g00003.1,
Rsa1.0_01806.1_g00007.1, Rsa1.0_01829.1_g00004.1, Rsa1.0_01835.1_g00004.1, Rsa1.0_01877.1_g00004.1, Rsa1.0_01883.1_g00001.1, Rsa1.0_01895.1_g00003.1, Rsa1.0_01905.1_g00006.1, Rsa1.0_01909.1_g00006.1, Rsa1.0_01913.1_g00002.1, Rsa1.0_01923.1_g00013.1, Rsa1.0_01938.1_g00006.1, Rsa1.0_01939.1_g00004.1, Rsa1.0_01951.1_g00008.1, Rsa1.0_01971.1_g00007.1, Rsa1.0_01978.1_g00009.1, Rsa1.0_01981.1_g00002.1, Rsa1.0_01997.1_g00001.1, Rsa1.0_01999.1_g00002.1, Rsa1.0_02021.1_g00006.1, Rsa1.0_02022.1_g00007.1, Rsa1.0_02029.1_g00006.1, Rsa1.0_02033.1_g00001.1, Rsa1.0_02037.1_g00001.1, Rsa1.0_02062.1_g00005.1, Rsa1.0_02064.1_g00001.1,
Rsa1.0_02075.1_g00003.1, Rsa1.0_02085.1_g00005.1, Rsa1.0_02086.1_g00002.1, Rsa1.0_02087.1_g00001.1, Rsa1.0_02094.1_g00002.1, Rsa1.0_02098.1_g00003.1, Rsa1.0_02099.1_g00005.1, Rsa1.0_02099.1_g00006.1, Rsa1.0_02109.1_g00003.1, Rsa1.0_02114.1_g00001.1, Rsa1.0_02123.1_g00004.1, Rsa1.0_02129.1_g00001.1, Rsa1.0_02173.1_g00003.1, Rsa1.0_02176.1_g00003.1, Rsa1.0_02177.1_g00006.1, Rsa1.0_02186.1_g00002.1, Rsa1.0_02190.1_g00005.1, Rsa1.0_02210.1_g00003.1, Rsa1.0_02215.1_g00001.1, Rsa1.0_02220.1_g00006.1, Rsa1.0_02221.1_g00007.1, Rsa1.0_02223.1_g00003.1, Rsa1.0_02224.1_g00008.1, Rsa1.0_02226.1_g00001.1, Rsa1.0_02226.1_g00004.1,
Rsa1.0_02235.1_g00007.1, Rsa1.0_02241.1_g00002.1, Rsa1.0_02252.1_g00007.1, Rsa1.0_02254.1_g00003.1, Rsa1.0_02263.1_g00002.1, Rsa1.0_02267.1_g00009.1, Rsa1.0_02281.1_g00006.1, Rsa1.0_02346.1_g00007.1, Rsa1.0_02348.1_g00002.1, Rsa1.0_02361.1_g00006.1, Rsa1.0_02375.1_g00002.1, Rsa1.0_02388.1_g00006.1, Rsa1.0_02390.1_g00005.1, Rsa1.0_02406.1_g00004.1, Rsa1.0_02409.1_g00001.1, Rsa1.0_02421.1_g00008.1, Rsa1.0_02459.1_g00003.1, Rsa1.0_02463.1_g00002.1, Rsa1.0_02467.1_g00002.1, Rsa1.0_02528.1_g00002.1, Rsa1.0_02540.1_g00001.1, Rsa1.0_02541.1_g00001.1, Rsa1.0_02588.1_g00005.1, Rsa1.0_02588.1_g00006.1, Rsa1.0_02608.1_g00004.1,
Rsa1.0_02608.1_g00006.1, Rsa1.0_02611.1_g00001.1, Rsa1.0_02621.1_g00010.1, Rsa1.0_02625.1_g00001.1, Rsa1.0_02625.1_g00002.1, Rsa1.0_02625.1_g00010.1, Rsa1.0_02648.1_g00006.1, Rsa1.0_02651.1_g00006.1, Rsa1.0_02657.1_g00004.1, Rsa1.0_02672.1_g00007.1, Rsa1.0_02680.1_g00007.1, Rsa1.0_02692.1_g00004.1, Rsa1.0_02698.1_g00001.1, Rsa1.0_02703.1_g00001.1, Rsa1.0_02707.1_g00008.1, Rsa1.0_02710.1_g00004.1, Rsa1.0_02744.1_g00004.1, Rsa1.0_02798.1_g00001.1, Rsa1.0_02807.1_g00007.1, Rsa1.0_02807.1_g00008.1, Rsa1.0_02810.1_g00002.1, Rsa1.0_02853.1_g00006.1, Rsa1.0_02863.1_g00001.1, Rsa1.0_02876.1_g00006.1, Rsa1.0_02876.1_g00007.1,
Rsa1.0_02879.1_g00001.1, Rsa1.0_02913.1_g00003.1, Rsa1.0_02922.1_g00003.1, Rsa1.0_02945.1_g00004.1, Rsa1.0_02946.1_g00004.1, Rsa1.0_02954.1_g00003.1, Rsa1.0_02956.1_g00001.1, Rsa1.0_02982.1_g00002.1, Rsa1.0_02991.1_g00006.1, Rsa1.0_02991.1_g00010.1, Rsa1.0_03003.1_g00005.1, Rsa1.0_03028.1_g00002.1, Rsa1.0_03031.1_g00001.1, Rsa1.0_03048.1_g00005.1, Rsa1.0_03080.1_g00003.1, Rsa1.0_03133.1_g00004.1, Rsa1.0_03134.1_g00008.1, Rsa1.0_03140.1_g00002.1, Rsa1.0_03143.1_g00002.1, Rsa1.0_03152.1_g00002.1, Rsa1.0_03155.1_g00006.1, Rsa1.0_03159.1_g00001.1, Rsa1.0_03172.1_g00005.1, Rsa1.0_03185.1_g00005.1, Rsa1.0_03272.1_g00004.1,
Rsa1.0_03274.1_g00005.1, Rsa1.0_03292.1_g00006.1, Rsa1.0_03304.1_g00003.1, Rsa1.0_03306.1_g00004.1, Rsa1.0_03329.1_g00002.1, Rsa1.0_03366.1_g00002.1, Rsa1.0_03366.1_g00003.1, Rsa1.0_03376.1_g00001.1, Rsa1.0_03380.1_g00003.1, Rsa1.0_03389.1_g00004.1, Rsa1.0_03406.1_g00002.1, Rsa1.0_03406.1_g00004.1, Rsa1.0_03422.1_g00003.1, Rsa1.0_03433.1_g00002.1, Rsa1.0_03454.1_g00008.1, Rsa1.0_03462.1_g00003.1, Rsa1.0_03463.1_g00005.1, Rsa1.0_03469.1_g00003.1, Rsa1.0_03479.1_g00003.1, Rsa1.0_03486.1_g00001.1, Rsa1.0_03508.1_g00001.1, Rsa1.0_03523.1_g00001.1, Rsa1.0_03567.1_g00005.1, Rsa1.0_03574.1_g00001.1, Rsa1.0_03585.1_g00001.1,
Rsa1.0_03592.1_g00002.1, Rsa1.0_03599.1_g00001.1, Rsa1.0_03614.1_g00003.1, Rsa1.0_03620.1_g00002.1, Rsa1.0_03623.1_g00005.1, Rsa1.0_03738.1_g00005.1, Rsa1.0_03827.1_g00001.1, Rsa1.0_03831.1_g00001.1, Rsa1.0_03849.1_g00003.1, Rsa1.0_03849.1_g00006.1, Rsa1.0_03852.1_g00002.1, Rsa1.0_03863.1_g00003.1, Rsa1.0_03865.1_g00002.1, Rsa1.0_03878.1_g00005.1, Rsa1.0_03885.1_g00005.1, Rsa1.0_03912.1_g00002.1, Rsa1.0_03940.1_g00003.1, Rsa1.0_03964.1_g00004.1, Rsa1.0_03968.1_g00004.1, Rsa1.0_03979.1_g00001.1, Rsa1.0_03979.1_g00003.1, Rsa1.0_04005.1_g00004.1, Rsa1.0_04011.1_g00001.1, Rsa1.0_04112.1_g00004.1, Rsa1.0_04116.1_g00001.1,
Rsa1.0_04116.1_g00003.1, Rsa1.0_04126.1_g00003.1, Rsa1.0_04134.1_g00001.1, Rsa1.0_04198.1_g00003.1, Rsa1.0_04242.1_g00004.1, Rsa1.0_04374.1_g00003.1, Rsa1.0_04411.1_g00006.1, Rsa1.0_04426.1_g00005.1, Rsa1.0_04436.1_g00001.1, Rsa1.0_04436.1_g00002.1, Rsa1.0_04535.1_g00008.1, Rsa1.0_04545.1_g00001.1, Rsa1.0_04553.1_g00001.1, Rsa1.0_04607.1_g00001.1, Rsa1.0_04638.1_g00001.1, Rsa1.0_04679.1_g00003.1, Rsa1.0_04683.1_g00002.1, Rsa1.0_04760.1_g00004.1, Rsa1.0_04786.1_g00003.1, Rsa1.0_04795.1_g00001.1, Rsa1.0_04884.1_g00003.1, Rsa1.0_04915.1_g00002.1, Rsa1.0_04949.1_g00003.1, Rsa1.0_04974.1_g00002.1, Rsa1.0_05003.1_g00001.1,
Rsa1.0_05015.1_g00001.1, Rsa1.0_05026.1_g00001.1, Rsa1.0_05030.1_g00001.1, Rsa1.0_05076.1_g00006.1, Rsa1.0_05076.1_g00007.1, Rsa1.0_05090.1_g00002.1, Rsa1.0_05110.1_g00002.1, Rsa1.0_05120.1_g00001.1, Rsa1.0_05206.1_g00002.1, Rsa1.0_05282.1_g00002.1, Rsa1.0_05282.1_g00003.1, Rsa1.0_05336.1_g00004.1, Rsa1.0_05355.1_g00001.1, Rsa1.0_05361.1_g00003.1, Rsa1.0_05365.1_g00001.1, Rsa1.0_05429.1_g00001.1, Rsa1.0_05474.1_g00003.1, Rsa1.0_05505.1_g00003.1, Rsa1.0_05545.1_g00004.1, Rsa1.0_05572.1_g00002.1, Rsa1.0_05574.1_g00003.1, Rsa1.0_05596.1_g00001.1, Rsa1.0_05636.1_g00001.1, Rsa1.0_05687.1_g00002.1, Rsa1.0_05792.1_g00001.1,
Rsa1.0_05819.1_g00002.1, Rsa1.0_05842.1_g00001.1, Rsa1.0_05890.1_g00004.1, Rsa1.0_05978.1_g00004.1, Rsa1.0_05982.1_g00002.1, Rsa1.0_06019.1_g00003.1, Rsa1.0_06021.1_g00003.1, Rsa1.0_06141.1_g00003.1, Rsa1.0_06185.1_g00001.1, Rsa1.0_06213.1_g00001.1, Rsa1.0_06278.1_g00001.1, Rsa1.0_06278.1_g00003.1, Rsa1.0_06344.1_g00003.1, Rsa1.0_06349.1_g00003.1, Rsa1.0_06358.1_g00004.1, Rsa1.0_06373.1_g00002.1, Rsa1.0_06491.1_g00001.1, Rsa1.0_06495.1_g00001.1, Rsa1.0_06551.1_g00001.1, Rsa1.0_06578.1_g00001.1, Rsa1.0_06613.1_g00002.1, Rsa1.0_06619.1_g00001.1, Rsa1.0_06652.1_g00001.1, Rsa1.0_06762.1_g00001.1, Rsa1.0_08080.1_g00002.1

Regulon: Rsa1.0_00999.1_g00007.1 targets
